Organism: Opisthorchis felineus. Proteins placed by automatic annotation (unreviewed entries).

Sub-pathway: alpha-D-mannose 1-phosphate from D-fructose 6-phosphate
Step 1 of 2: mannose-6-phosphate isomerase (EC 5.3.1.8). Genes: CRM22_005949 (A0A4S2LVG3)
  D-mannose 6-phosphate = D-fructose 6-phosphate [RHEA:12356]
Step 2 of 2: phosphomannomutase (EC 5.4.2.8). Genes: CRM22_004628 (A0A4S2M0M5)
  alpha-D-mannose 1-phosphate = D-mannose 6-phosphate [RHEA:11140]

Not placed at a step:
Other members. Genes: CRM22_005997 (A0A4S2LN74), CRM22_005949 (A0A4S2LUK5), CRM22_001883 (A0A4S2MEJ4)

Pathway: GDP-alpha-D-mannose biosynthesis (nucleotide-sugar biosynthesis) in Opisthorchis felineus.
